DTTP biosynthesis in Dendrothele bispora CBS 962.96

Class: Pyrimidine metabolism. Proteins placed by automatic annotation (unreviewed entries).

Member: thymidylate synthase (EC 2.1.1.45). Genes: K435DRAFT_773395 (A0A4V4HIE2)
  dUMP + (6R)-5,10-methylene-5,6,7,8-tetrahydrofolate = 7,8-dihydrofolate + dTMP [RHEA:12104]
